# Fanconi anemia pathway - Cygnus atratus (black swan)
KEGG pathway cata03460
Organism: Cygnus atratus (black swan) (Eukaryotes > Animals > Birds > Anseriformes)
Genes are placed on KEGG's reference pathway by orthology. The organism may not use every step.
Class: Genetic Information Processing > Replication and repair

[Interactions and regulation (reference wiring, genes placed by orthology)]
  The complex of ATRIP + ATR phosphorylates FANCM, FANCA, FANCG and FANCI.
  FANCM binds FAAP24 and CENPS/CENPX.
  FAAP24 binds TELO2.
  TELO2 activates ATR.
  ATR phosphorylates BRCA1.
  The complex of USP1 + WDR48 inhibits FANCL.
  The complex of FANCM + FANCG + FANCL + FAAP100 + FANCA + FANCB + UBE2T + CENPS/CENPX + FANCC + FAAP24 + HES1/HES4 + FANCE + FANCF ubiquitinates FANCI and FANCD2.
  FANCD2 activates BRCA2 and FAN1.
  BRCA2 activates RAD51.
  FAN1 activates the complex of MLH1 + PMS2.
  The complex of BLM + RMI1 + RMI2 + TOP3B/TOP3A binds FANCM and RPA1/RPA2/RPA3.
  BRIP1 binds the complex of PALB2 + BRCA2.
  BRIP1 activates the complex of MLH1 + PMS2.
  The complex of PALB2 + BRCA2 activates RAD51C.

[Genes]
  118243833: LOW QUALITY PROTEIN: DNA polymerase zeta catalytic subunit-like [K02350; EC 2.7.7.7]
  118257129: LOW QUALITY PROTEIN: DNA polymerase zeta catalytic subunit-like [K02350; EC 2.7.7.7]
  126913779: DNA polymerase zeta catalytic subunit-like [K02350; EC 2.7.7.7]
  TOP3B (118253018): DNA topoisomerase 3-beta-1 [K03165; EC 5.6.2.1]
  TOP3A (118256354): DNA topoisomerase 3-alpha [K03165; EC 5.6.2.1]
  POLH (118252442): DNA polymerase eta isoform X1 [K03509; EC 2.7.7.7]
  POLI (118254594): DNA polymerase iota isoform X1 [K03510; EC 2.7.7.7]
  POLK (118251470): DNA polymerase kappa isoform X1 [K03511; EC 2.7.7.7]
  REV1 (118253551): DNA repair protein REV1 isoform X1 [K03515; EC 2.7.7.-]
  RAD51 (118244445): DNA repair protein RAD51 homolog 1 [K04482]
  HES1 (118247062): transcription factor HES-1 [K06054]
  HES4 (118253310): transcription factor HES-4 isoform X3 [K06054]
  ATR (118246943): serine/threonine-protein kinase ATR isoform X2 [K06640; EC 2.7.11.1]
  RPA1 (118261321): replication protein A 70 kDa DNA-binding subunit [K07466]
  MLH1 (118250920): DNA mismatch repair protein Mlh1 isoform X1 [K08734]
  BRCA2 (118245859): breast cancer type 2 susceptibility protein [K08775]
  SLX4 (118249297): structure-specific endonuclease subunit SLX4 isoform X1 [K10484]
  BRCA1 (118259098): breast cancer type 1 susceptibility protein isoform X6 [K10605; EC 2.3.2.27]
  FANCL (118251117): E3 ubiquitin-protein ligase FANCL isoform X1 [K10606; EC 2.3.2.27]
  RPA2 (118257308): replication protein A 32 kDa subunit isoform X1 [K10739]
  RPA3 (118247338): replication protein A 14 kDa subunit [K10740]
  ERCC4 (118249128): DNA repair endonuclease XPF isoform X1 [K10848; EC 3.1.-.-]
  PMS2 (118249104): mismatch repair endonuclease PMS2 [K10858]
  RAD51C (118255119): DNA repair protein RAD51 homolog 3 isoform X1 [K10870]
  EME1 (118253831): crossover junction endonuclease EME1 [K10882; EC 3.1.22.-]
  EME2 (118249338): LOW QUALITY PROTEIN: probable crossover junction endonuclease EME2 [K10883]
  FANCA (118257857): Fanconi anemia group A protein isoform X1 [K10888]
  FANCB (118245670): Fanconi anemia group B protein [K10889]
  FANCC (118257388): Fanconi anemia group C protein isoform X1 [K10890]
  FANCD2 (118261152): Fanconi anemia group D2 protein [K10891]
  FANCE (118259542): Fanconi anemia group E protein [K10892]
  FANCF (118249799): Fanconi anemia group F protein [K10893]
  FANCG (118256655): Fanconi anemia group G protein [K10894]
  FANCI (118252058): Fanconi anemia group I protein isoform X1 [K10895]
  FANCM (118250399): Fanconi anemia group M protein [K10896]
  PALB2 (118256454): partner and localizer of BRCA2 isoform X1 [K10897]
  FAAP24 (118246282): Fanconi anemia core complex-associated protein 24 [K10898]
  BLM (118259419): recQ-like DNA helicase BLM [K10901; EC 5.6.2.4]
  ATRIP (118253665): ATR-interacting protein [K10905]
  RMI1 (118257350): recQ-mediated genome instability protein 1 isoform X1 [K10990]
  FAAP100 (118253900): Fanconi anemia core complex-associated protein 100 [K10993]
  TELO2 (118249260): telomere length regulation protein TEL2 homolog [K11137]
  CENPS (118253272): centromere protein S isoform X1 [K11511]
  USP1 (118256988): ubiquitin carboxyl-terminal hydrolase 1 [K11832; EC 3.4.19.12]
  UBE2T (118259532): ubiquitin-conjugating enzyme E2 T [K13960; EC 2.3.2.23]
  CENPX (118259251): centromere protein X [K15360]
  WDR48 (118251778): WD repeat-containing protein 48 isoform X1 [K15361]
  BRIP1 (118255033): Fanconi anemia group J protein isoform X1 [K15362; EC 5.6.2.3]
  FAN1 (118251593): fanconi-associated nuclease 1 [K15363; EC 3.1.21.-, 3.1.4.1]
  RMI2 (118249180): recQ-mediated genome instability protein 2 [K15365]
  POLN (118248331): LOW QUALITY PROTEIN: DNA polymerase nu [K16618; EC 2.7.7.7]
